EMBL GEMs Sphingobium cloacae NBRC 102517: Murein Recycling
Organism: Sphingobium cloacae NBRC 102517
31 reactions and 17 genes.
The model file names no subsystems; reactions are grouped by the subsystem or pathway that their identifiers have in BiGG, VMH, KEGG or MetaCyc, so a group may be only a fragment of its pathway.

1. D alanine D alanine dipeptidase (ALAALAD_1), EC 3.4.13.22
   D-Alanyl-D-alanine + H2O → 2 D-Alanine  (periplasm)

2. Murein D,D-endopeptidase (murein4px4px4p) (periplasm) (MDDEP4pp)
   H2O + Three disacharide linked murein units (tetrapeptide crosslinked tetrapeptide (A2pm->D-ala) & tetrapeptide corsslinked tetrapeptide (A2pm->D-ala)) (middle of chain) → Three disacharide linked murein units (tetrapeptide crosslinked tetrapeptide (A2pm->D-ala), one uncrosslinked tetrapaptide) (middle of chain)  (periplasm)

3. Murein lytic transglycosylase (murein4px4p4p) (periplasm) (MLTGY4pp)
   Three disacharide linked murein units (tetrapeptide crosslinked tetrapeptide (A2pm->D-ala), one uncrosslinked tetrapaptide) (middle of chain) → N-Acetyl-D-glucosamine(anhydrous)N-Acetylmuramyl-tetrapeptide + Two disacharide linked murein units, tetrapeptide corsslinked tetrapeptide (A2pm->D-ala) (middle of chain)  (periplasm)
   Genes: WP_066513967.1 or WP_066514406.1 or WP_066518971.1 or WP_066519545.1

4. N-Acetyl-D-glucosamine(anhydrous)N-Acetylmuramyl-tetrapeptide amidase (periplasm) (AGM4PApp)
   N-Acetyl-D-glucosamine(anhydrous)N-Acetylmuramyl-tetrapeptide + H2O → L-alanine-D-glutamate-meso-2,6-diaminoheptanedioate-D-alanine + N-Acetyl-D-glucosamine(anhydrous)N-Acetylmuramic acid  (periplasm)
   Genes: WP_066518850.1

5. Tetrapeptide (LalaDgluMdapDala) transport via ABC system (periplasm) (4PEPTabcpp)
   ATP [cytosol] + H2O [cytosol] + L-alanine-D-glutamate-meso-2,6-diaminoheptanedioate-D-alanine [periplasm] → L-alanine-D-glutamate-meso-2,6-diaminoheptanedioate-D-alanine [cytosol] + ADP [cytosol] + H+ [cytosol] + Phosphate [cytosol]

6. Tetrapeptide L,D-carboxypeptidase (4PCP)
   L-alanine-D-glutamate-meso-2,6-diaminoheptanedioate-D-alanine + H2O → L-alanine-D-glutamate-meso-2,6-diaminoheptanedioate + D-Alanine  (cytosol)
   Genes: WP_066514749.1

7. L-alanyl-gamma-D-glutamyl-meso-diaminopimelate hydrolase (LADGMDH)
   L-alanine-D-glutamate-meso-2,6-diaminoheptanedioate + H2O → Meso-2,6-Diaminoheptanedioate + L-alanine-D-glutamate  (cytosol)

8. L-alanyl-gamma-glutamate epimerase (ALAGLUE), EC 5.1.1.20
   L-alanine-D-glutamate ⇌ L-alanine-L-glutamate  (cytosol)
   Genes: WP_066515208.1

9. L-alanyl-gamma-L-glutamate peptidase (LALGP), EC 3.4.13.18
   L-alanine-L-glutamate + H2O → L-Alanine + L-Glutamate  (cytosol)

10. UDP-N-acetylmuramate:L-alanyl-gamma-D-glutamyl-meso-diaminopimelate ligase (UM3PL)
   L-alanine-D-glutamate-meso-2,6-diaminoheptanedioate + ATP + UDP-N-acetylmuramate → ADP + H+ + Phosphate + UDP-N-acetylmuramoyl-L-alanyl-D-gamma-glutamyl-meso-2,6-diaminopimelate  (cytosol)

11. GlcNAc-anhMurNAc transport in via proton symport (periplasm) (AGMt2pp)
   N-Acetyl-D-glucosamine(anhydrous)N-Acetylmuramic acid [periplasm] + H+ [periplasm] → N-Acetyl-D-glucosamine(anhydrous)N-Acetylmuramic acid [cytosol] + H+ [cytosol]
   Genes: WP_066514010.1

12. N-Acetyl-D-glucosamine(anhydrous)N-Acetylmuramyl beta -1,4-N-acetylglucosaminidase (AGMH)
   N-Acetyl-D-glucosamine(anhydrous)N-Acetylmuramic acid + H2O → N-Acetyl-D-glucosamine + 1,6-anhydrous-N-Acetylmuramate  (cytosol)
   Genes: WP_066518350.1

13. N-acetylglucosamine kinase (ACGAMK), EC 2.7.1.59
   N-Acetyl-D-glucosamine + ATP → N-Acetyl-D-glucosamine 6-phosphate + ADP + H+  (cytosol)

14. 1,6-anhydrous-N-Acetylmuramate kinase (ANHMK)
   1,6-anhydrous-N-Acetylmuramate + ATP + H2O → N-acetylmuramate 6-phosphate + ADP + H+  (cytosol)
   Genes: WP_066515730.1

15. GlcNAc-anhMurNAc tetrapeptide transport in via proton symport (periplasm) (AGM4Pt2pp)
   N-Acetyl-D-glucosamine(anhydrous)N-Acetylmuramyl-tetrapeptide [periplasm] + H+ [periplasm] → N-Acetyl-D-glucosamine(anhydrous)N-Acetylmuramyl-tetrapeptide [cytosol] + H+ [cytosol]
   Genes: WP_066514010.1

16. N-Acetyl-D-glucosamine(anhydrous)N-Acetylmuramyl-tetrapeptide amidase (AGM4PA)
   N-Acetyl-D-glucosamine(anhydrous)N-Acetylmuramyl-tetrapeptide + H2O → L-alanine-D-glutamate-meso-2,6-diaminoheptanedioate-D-alanine + N-Acetyl-D-glucosamine(anhydrous)N-Acetylmuramic acid  (cytosol)
   Genes: WP_066519370.1

17. N-Acetyl-D-glucosamine(anhydrous)N-Acetylmuramyl-tetrapeptide L,D-carboxypeptidase (AGM4PCP)
   N-Acetyl-D-glucosamine(anhydrous)N-Acetylmuramyl-tetrapeptide + H2O → D-Alanine + N-Acetyl-D-glucosamine(anhydrous)N-Acetylmuramyl-tripeptide  (cytosol)
   Genes: WP_066514749.1

18. N-Acetyl-D-glucosamine(anhydrous)N-Acetylmuramyl-tripeptide amidase (AGM3PA)
   N-Acetyl-D-glucosamine(anhydrous)N-Acetylmuramyl-tripeptide + H2O → L-alanine-D-glutamate-meso-2,6-diaminoheptanedioate + N-Acetyl-D-glucosamine(anhydrous)N-Acetylmuramic acid  (cytosol)
   Genes: WP_066519370.1

19. N-Acetyl-D-glucosamine(anhydrous)N-Acetylmuramyl-tripeptide beta -1,4-N-acetylglucosaminidase (AGM3PH)
   N-Acetyl-D-glucosamine(anhydrous)N-Acetylmuramyl-tripeptide + H2O → N-Acetyl-D-glucosamine + 1,6-anhydrous-N-Acetylmuramyl-tripeptide  (cytosol)
   Genes: WP_066518350.1

20. Anhydrous-N-Acetylmuramyl-tripeptide amidase (AM3PA)
   1,6-anhydrous-N-Acetylmuramyl-tripeptide + H2O → L-alanine-D-glutamate-meso-2,6-diaminoheptanedioate + 1,6-anhydrous-N-Acetylmuramate  (cytosol)
   Genes: WP_066519370.1

21. N-Acetyl-D-glucosamine(anhydrous)N-Acetylmuramyl-tetrapeptide beta -1,4-N-acetylglucosaminidase (AGM4PH)
   N-Acetyl-D-glucosamine(anhydrous)N-Acetylmuramyl-tetrapeptide + H2O → N-Acetyl-D-glucosamine + 1,6-anhydrous-N-Acetylmuramyl-tetrapeptide  (cytosol)
   Genes: WP_066518350.1

22. Anhydrous-N-Acetylmuramyl-tetrapeptide amidase (AM4PA)
   1,6-anhydrous-N-Acetylmuramyl-tetrapeptide + H2O → L-alanine-D-glutamate-meso-2,6-diaminoheptanedioate-D-alanine + 1,6-anhydrous-N-Acetylmuramate  (cytosol)
   Genes: WP_066519370.1

23. Anhydrous-N-Acetylmuramyl-tetrapeptide L,D-carboxypeptidase (AM4PCP)
   1,6-anhydrous-N-Acetylmuramyl-tetrapeptide + H2O → D-Alanine + 1,6-anhydrous-N-Acetylmuramyl-tripeptide  (cytosol)
   Genes: WP_066514749.1

24. Murein D,D-endopeptidase (murein4px4p) (periplasm) (MDDEP1pp)
   H2O + Two disacharide linked murein units, tetrapeptide corsslinked tetrapeptide (A2pm->D-ala) (middle of chain) → Two linked disacharide tetrapeptide murein units (uncrosslinked, middle of chain)  (periplasm)

25. Murein lytic transglycosylase (murein4p4p) (periplasm) (MLTGY1pp)
   Two linked disacharide tetrapeptide murein units (uncrosslinked, middle of chain) → 2 N-Acetyl-D-glucosamine(anhydrous)N-Acetylmuramyl-tetrapeptide  (periplasm)
   Genes: WP_066513967.1 or WP_066514406.1 or WP_066518971.1 or WP_066519545.1

26. Murein L,D-endopeptidase (murein5px3p) (periplasm) (MLDEP2pp)
   H2O + Two disacharide linked murein units, pentapeptide corsslinked tripeptide (A2pm->A2pm) (middle of chain) → Two linked disacharide pentapeptide and tripeptide murein units (uncrosslinked, middle of chain)  (periplasm)
   Genes: WP_066514044.1 or WP_066514235.1 or WP_066515072.1 or WP_066516624.1 or WP_066520264.1 or WP_066521032.1

27. Murein lytic transglycosylase (murein4p3p) (periplasm) (MLTGY2pp)
   Two linked disacharide tetrapeptide and tripeptide murein units (uncrosslinked, middle of chain) → N-Acetyl-D-glucosamine(anhydrous)N-Acetylmuramyl-tripeptide + N-Acetyl-D-glucosamine(anhydrous)N-Acetylmuramyl-tetrapeptide  (periplasm)
   Genes: WP_066513967.1 or WP_066514406.1 or WP_066518971.1 or WP_066519545.1

28. N-Acetyl-D-glucosamine(anhydrous)N-Acetylmuramyl-tripeptide amidase (periplasm) (AGM3PApp)
   N-Acetyl-D-glucosamine(anhydrous)N-Acetylmuramyl-tripeptide + H2O → L-alanine-D-glutamate-meso-2,6-diaminoheptanedioate + N-Acetyl-D-glucosamine(anhydrous)N-Acetylmuramic acid  (periplasm)
   Genes: WP_066518850.1

29. Tripeptide (LalaDgluMdap) transport via ABC system (periplasm) (3PEPTabcpp)
   ATP [cytosol] + H2O [cytosol] + L-alanine-D-glutamate-meso-2,6-diaminoheptanedioate [periplasm] → L-alanine-D-glutamate-meso-2,6-diaminoheptanedioate [cytosol] + ADP [cytosol] + H+ [cytosol] + Phosphate [cytosol]

30. GlcNAc-anhMurNAc tripeptide transport in via proton symport (periplasm) (AGM3Pt2pp)
   N-Acetyl-D-glucosamine(anhydrous)N-Acetylmuramyl-tripeptide [periplasm] + H+ [periplasm] → N-Acetyl-D-glucosamine(anhydrous)N-Acetylmuramyl-tripeptide [cytosol] + H+ [cytosol]
   Genes: WP_066514010.1

31. Murein lytic transglycosylase (murein3p3p) (periplasm) (MLTGY3pp)
   Two linked disacharide tripeptide murein units (uncrosslinked, middle of chain) → 2 N-Acetyl-D-glucosamine(anhydrous)N-Acetylmuramyl-tripeptide  (periplasm)
   Genes: WP_066513967.1 or WP_066514406.1 or WP_066518971.1 or WP_066519545.1

Genes: WP_066514749.1, WP_066519370.1, WP_066518850.1, WP_066518350.1, WP_066514010.1, WP_066515208.1, WP_066515730.1, WP_066514044.1, WP_066514235.1, WP_066515072.1, WP_066516624.1, WP_066520264.1, WP_066521032.1, WP_066513967.1, WP_066514406.1, WP_066518971.1, WP_066519545.1